One subsystem of Chlorella Ohadii GEM (fayazsoleymani/c_ohadii_GEM), a genome-scale metabolic model of Chlorella ohadii: 7 reactions and 12 genes.

1. dTDP kinase, EC 2.7.4.6
   dTDP + ATP → dTTP + ADP  (cytoplasm)
   Genes: (KAI7844367.1 and KAI7845218.1 and KAI7845554.1) or KAI7839914.1 or KAI7840054.1

2. thymidylate synthase;5,10-methylenetetrahydrofolate:dUMP C-methyltransferase;dTMP synthase, EC 2.1.1.45
   dUMP + METHYLENE-THF-GLU-N → DIHYDROFOLATE-GLU-N + dTMP  (cytoplasm)
   Genes: KAI7835631.1 or KAI7835628.1

3. dUTP diphosphatase;dUTP pyrophosphohydrolase;deoxyuridine 5'-triphosphate nucleotidohydrolase, EC 3.6.1.23, 3.6.1.9
   H2O + dUTP → H+ + diphosphate + dUMP  (mitochondrion)
   Genes: KAI7844965.1

4. UDP reductase, EC 1.17.4.1
   Red-Thioredoxin + UDP → dUDP + Ox-Thioredoxin + H2O  (cytoplasm)
   Genes: KAI7846232.1 or KAI7836306.1 or KAI7846233.1 or KAI7841796.1

5. dUDP kinase, EC 2.7.4.6
   dUDP + ATP → dUTP + ADP  (cytoplasm)
   Genes: (KAI7844367.1 and KAI7845218.1) or KAI7840054.1

6. CDP reductase, EC 1.17.4.1
   CDP + Red-Thioredoxin → dCDP + Ox-Thioredoxin + H2O  (cytoplasm)
   Genes: KAI7846232.1 or KAI7836306.1 or KAI7846233.1 or KAI7841796.1

7. dCDP kinase, EC 2.7.4.6
   dCDP + ATP → ADP + dCTP  (cytoplasm)
   Genes: (KAI7844367.1 and KAI7845218.1 and KAI7845554.1) or KAI7839914.1 or KAI7840054.1

Genes: KAI7844367.1, KAI7845218.1, KAI7845554.1, KAI7839914.1, KAI7840054.1, KAI7835631.1, KAI7835628.1, KAI7844965.1, KAI7846232.1, KAI7836306.1, KAI7846233.1, KAI7841796.1

Subsystem: pyrimidine deoxyribonucleotides de novo biosynthesis I